Tyrosine, Tryptophan, and Phenylalanine Metabolism in Gluconacetobacter diazotrophicus PA1 5
Subsystem of EMBL GEMs Gluconacetobacter diazotrophicus PA1 5, a genome-scale metabolic model of Gluconacetobacter diazotrophicus PA1 5. It holds 20 reactions and 24 genes.
The model file names no subsystems; reactions are grouped by the subsystem or pathway that their identifiers have in BiGG, VMH, KEGG or MetaCyc, so a group may be only a fragment of its pathway.

reaction | equation | compartment | EC | gene rule | PMID
DDPA: 3-deoxy-D-arabino-heptulosonate 7-phosphate synthetase | D-Erythrose 4-phosphate + H2O + Phosphoenolpyruvate → 2-Dehydro-3-deoxy-D-arabino-heptonate 7-phosphate + Phosphate | cytosol | 2.5.1.54 | GDIA_RS02185 | -
DHQS: 3-dehydroquinate synthase | 2-Dehydro-3-deoxy-D-arabino-heptonate 7-phosphate → 3-Dehydroquinate + Phosphate | cytosol | 4.2.3.4 | aroB | -
DHQTi: 3-dehydroquinate dehydratase, irreversible | 3-Dehydroquinate → 3-Dehydroshikimate + H2O | cytosol | 4.2.1.10 | WP_012553753.1 or aroQ | -
SHK3Dr: Shikimate dehydrogenase | 3-Dehydroshikimate + H+ + NADPH ⇌ NADP+ + Shikimate | cytosol | 1.1.1.282 | aroE or GDIA_RS17020 | -
SHKK: Shikimate kinase | ATP + Shikimate → ADP + H+ + Shikimate 5-phosphate | cytosol | 2.7.1.71 | - | -
PSCVT: 3-phosphoshikimate 1-carboxyvinyltransferase | Phosphoenolpyruvate + Shikimate 5-phosphate ⇌ 5-O-(1-Carboxyvinyl)-3-phosphoshikimate + Phosphate | cytosol | 2.5.1.19 | aroA | -
CHORS: Chorismate synthase | 5-O-(1-Carboxyvinyl)-3-phosphoshikimate → Chorismate + Phosphate | cytosol | 4.2.3.5 | aroC | -
ANS: Anthranilate synthase | Chorismate + L-Glutamine → Anthranilate + L-Glutamate + H+ + Pyruvate | cytosol | 4.1.3.27 | GDIA_RS10135 or GDIA_RS00810 or (trpE and GDIA_RS00810) | -
ANPRT: Anthranilate phosphoribosyltransferase | Anthranilate + 5-Phospho-alpha-D-ribose 1-diphosphate → Diphosphate + N-(5-Phospho-D-ribosyl)anthranilate | cytosol | 2.4.2.18 | GDIA_RS00810 or trpD | -
PRAIi: Phosphoribosylanthranilate isomerase (irreversible) | N-(5-Phospho-D-ribosyl)anthranilate → 1-(2-Carboxyphenylamino)-1-deoxy-D-ribulose 5-phosphate | cytosol | 5.3.1.24 | GDIA_RS10255 | -
IGPS: Indole-3-glycerol-phosphate synthase | 1-(2-Carboxyphenylamino)-1-deoxy-D-ribulose 5-phosphate + H+ → C'-(3-Indolyl)-glycerol 3-phosphate + CO2 + H2O | cytosol | 4.1.1.48 | trpC | -
TRPS1: Tryptophan synthase (indoleglycerol phosphate) | C'-(3-Indolyl)-glycerol 3-phosphate + L-Serine → Glyceraldehyde 3-phosphate + H2O + L-Tryptophan | cytosol | 4.2.1.20 | trpA and trpB | -
TRPS3: Tryptophan synthase (indoleglycerol phosphate) | C'-(3-Indolyl)-glycerol 3-phosphate → Glyceraldehyde 3-phosphate + Indole | cytosol | 4.2.1.20 | trpA | -
TRPS2: Tryptophan synthase (indole) | Indole + L-Serine → H2O + L-Tryptophan | cytosol | 4.2.1.20 | trpB | -
PHETA1: Phenylalanine transaminase | 2-Oxoglutarate + L-Phenylalanine ⇌ L-Glutamate + Phenylpyruvate | cytosol | 2.6.1.9 | GDIA_RS03360 or GDIA_RS07390 or GDIA_RS16275 | -
TYRTA: Tyrosine transaminase | 2-Oxoglutarate + L-Tyrosine ⇌ 3-(4-Hydroxyphenyl)pyruvate + L-Glutamate | cytosol | 2.6.1.1, 2.6.1.5, 2.6.1.57 | GDIA_RS03360 or GDIA_RS07390 or GDIA_RS16275 | -
CHORM: Chorismate mutase | Chorismate → Prephenate | cytosol | 5.4.99.5 | WP_041249754.1 | -
PPND: Prephenate dehydrogenase | NAD+ + Prephenate → 3-(4-Hydroxyphenyl)pyruvate + CO2 + NADH | cytosol | 1.3.1.12 | WP_012223204.1 or GDIA_RS09220 or aroA or WP_041249754.1 | -
PPNDH: Prephenate dehydratase | H+ + Prephenate → CO2 + H2O + Phenylpyruvate | cytosol | 4.2.1.91 | GDIA_RS00530 | -
INDPYRD: Indole 3 pyruvate decarboxylase | H+ + Indolepyruvate ⇌ CO2 + Indole 3 acetaldehyde | cytosol | 4.1.1.74 | GDIA_RS11305 | -